LPS lipid A biosynthesis in Allobosea vaviloviae

Class: Bacterial outer membrane biogenesis. Proteins placed by automatic annotation (unreviewed entries).

Member: glucosamine-1-phosphate N-acetyltransferase (EC 2.3.1.157); UDP-N-acetylglucosamine diphosphorylase (EC 2.7.7.23). Genes: glmU (AE618_19050, A0A0N0MA96), glmU (BHK69_20070, A0A1D7U509)
  alpha-D-glucosamine 1-phosphate + acetyl-CoA = N-acetyl-alpha-D-glucosamine 1-phosphate + CoA + H(+) [RHEA:13725]
  N-acetyl-alpha-D-glucosamine 1-phosphate + UTP + H(+) = UDP-N-acetyl-alpha-D-glucosamine + diphosphate [RHEA:13509]
Member: UDP-3-O-(3-hydroxymyristoyl)glucosamine N-acyltransferase (EC 2.3.1.191). Genes: lpxD (AE618_05180, A0A0N0MDB6), lpxD (BHK69_20205, A0A1D7U537)
  a UDP-3-O-[(3R)-3-hydroxyacyl]-alpha-D-glucosamine + a (3R)-hydroxyacyl-[ACP] = a UDP-2-N,3-O-bis[(3R)-3-hydroxyacyl]-alpha-D-glucosamine + holo-[ACP] + H(+) [RHEA:53836]
Member: lipid-A-disaccharide synthase (EC 2.4.1.182). Genes: lpxB (AE618_05200, A0A0N1FGT0), lpxB (BHK69_20185, A0A1D7U502)
  a lipid X + a UDP-2-N,3-O-bis[(3R)-3-hydroxyacyl]-alpha-D-glucosamine = a lipid A disaccharide + UDP + H(+) [RHEA:67828]
